Fatty acid activation in Streptomyces qinglanensis CGMCC 4 6825
Subsystem of EMBL GEMs Streptomyces qinglanensis CGMCC 4 6825, a genome-scale metabolic model of Streptomyces qinglanensis CGMCC 4 6825. It holds 6 reactions and 6 genes.
The model file names no subsystems; reactions are grouped by the subsystem or pathway that their identifiers have in BiGG, VMH, KEGG or MetaCyc, so a group may be only a fragment of its pathway.

1. Fatty acid  CoA ligase  hexadecanoate (FACOAL160), EC 6.2.1.3
   ATP + CoA + Hexadecanoate (n-C16:0) → AMP + Palmitoyl-CoA (n-C16:0CoA) + Diphosphate  (cytosol)
   Genes: WP_074998678.1 or WP_074999463.1 or WP_075000565.1 or WP_075000794.1 or WP_079171635.1 or WP_079171902.1

2. Fatty acid  CoA ligase  hexadecenoate (FACOAL161)
   ATP + CoA + Hexadecenoate (n-C16:1) → AMP + Hexadecenoyl-CoA (n-C16:1CoA) + Diphosphate  (cytosol)
   Genes: WP_074999463.1 or WP_075000565.1 or WP_079171635.1 or WP_079171902.1

3. Fatty acid  CoA ligase  octadecanoate (FACOAL180), EC 6.2.1.3
   ATP + CoA + Octadecanoate (n-C18:0) → AMP + Diphosphate + Stearoyl-CoA (n-C18:0CoA)  (cytosol)
   Genes: WP_079171635.1

4. Fatty acid  CoA ligase  octadecenoate (FACOAL181)
   ATP + CoA + Octadecenoate (n-C18:1) → AMP + Octadecenoyl-CoA (n-C18:1CoA) + Diphosphate  (cytosol)
   Genes: WP_074999463.1 or WP_075000565.1 or WP_079171635.1 or WP_079171902.1

5. Fatty-acid--CoA ligase (FACOAL200)
   ATP + CoA + Arachidic acid → AMP + Diphosphate + Arachidyl coenzyme A  (cytosol)
   Genes: WP_079171635.1

6. Fatty-acid--CoA ligase (octanoate) (FACOAL80), EC 6.2.1.3
   ATP + CoA + Octanoate (n-C8:0) → AMP + Octanoyl-CoA (n-C8:0CoA) + Diphosphate  (cytosol)
   Genes: WP_079171635.1

Genes: WP_074998678.1, WP_074999463.1, WP_075000565.1, WP_075000794.1, WP_079171635.1, WP_079171902.1